Prostaglandin biosynthesis in Balaeniceps rex

Class: Lipid metabolism. Proteins placed by automatic annotation (unreviewed entries).

Member: prostaglandin-E synthase (EC 5.3.99.3). Genes: Ptges2 (BALREX_R00663, A0A7L2UFA0)
  prostaglandin H2 = prostaglandin E2 [RHEA:12893]
  prostaglandin H2 = (12S)-hydroxy-(5Z,8E,10E)-heptadecatrienoate + malonaldehyde [RHEA:48644]
